One subsystem of EMBL GEMs Micromonospora sediminicola DSM 45794, a genome-scale metabolic model of Micromonospora sediminicola DSM 45794: 11 reactions and 5 genes.
The model file names no subsystems; reactions are grouped by the subsystem or pathway that their identifiers have in BiGG, VMH, KEGG or MetaCyc, so a group may be only a fragment of its pathway.

reaction | equation | compartment | EC | gene rule | PMID
Murein D,D-carboxypeptidase (murein5p3p) (periplasm) | H2O + Two linked disacharide pentapeptide and tripeptide murein units (uncrosslinked, middle of chain) -> D-Alanine + Two linked disacharide tetrapeptide and tripeptide murein units (uncrosslinked, middle of chain) | periplasm | 3.4.16.4 | WP_091581110.1 | -
Murein polymerizing transglycosylase | 2 Undecaprenyl-diphospho-N-acetylmuramoyl-(N-acetylglucosamine)-L-ala-D-glu-meso-2,6-diaminopimeloyl-D-ala-D-ala [cytosol] -> 2 H+ [cytosol] + 2 Undecaprenyl diphosphate [cytosol] + Two linked disacharide pentapeptide murein units (uncrosslinked, middle of chain) [periplasm] | several | - | WP_091566079.1 or WP_091571662.1 or WP_091576836.1 or (WP_091576777.1 and WP_091576836.1) | -
Murein crosslinking transpeptidase 1A:(A2pm->D-ala) (periplasm) | Two linked disacharide pentapeptide murein units (uncrosslinked, middle of chain) -> D-Alanine + Two disacharide linked murein units, pentapeptide crosslinked tetrapeptide (A2pm->D-ala) (middle of chain) | periplasm | - | WP_091566079.1 or WP_091576836.1 | -
Murein D,D-carboxypeptidase (murein5px4p) (periplasm) | H2O + Two disacharide linked murein units, pentapeptide crosslinked tetrapeptide (A2pm->D-ala) (middle of chain) -> D-Alanine + Two disacharide linked murein units, tetrapeptide corsslinked tetrapeptide (A2pm->D-ala) (middle of chain) | periplasm | 3.4.16.4 | WP_091581110.1 | -
Murein crosslinking transpeptidase 1B:(A2pm->A2pm) (periplasm) | Two linked disacharide pentapeptide murein units (uncrosslinked, middle of chain) -> D-Alanyl-D-alanine + Two disacharide linked murein units, pentapeptide corsslinked tripeptide (A2pm->A2pm) (middle of chain) | periplasm | - | WP_091566079.1 or WP_091576836.1 | -
Murein D,D-carboxypeptidase (murein5p5p) (periplasm) | H2O + Two linked disacharide pentapeptide murein units (uncrosslinked, middle of chain) -> D-Alanine + Two linked disacharide pentapeptide and tetrapeptide murein units (uncrosslinked, middle of chain) | periplasm | 3.4.16.4 | WP_091581110.1 | -
Murein D,D-carboxypeptidase (murein5p4p) (periplasm) | H2O + Two linked disacharide pentapeptide and tetrapeptide murein units (uncrosslinked, middle of chain) -> D-Alanine + Two linked disacharide tetrapeptide murein units (uncrosslinked, middle of chain) | periplasm | 3.4.16.4 | WP_091581110.1 | -
Murein L,D-carboxypeptidase (murein4p4p) (periplasm) | H2O + Two linked disacharide tetrapeptide murein units (uncrosslinked, middle of chain) -> D-Alanine + Two linked disacharide tetrapeptide and tripeptide murein units (uncrosslinked, middle of chain) | periplasm | 3.4.17.13 | - | -
Murein polymerizing transglycosylase 2 (three linked units) | Undecaprenyl-diphospho-N-acetylmuramoyl-(N-acetylglucosamine)-L-ala-D-glu-meso-2,6-diaminopimeloyl-D-ala-D-ala [cytosol] + Two linked disacharide pentapeptide murein units (uncrosslinked, middle of chain) [periplasm] -> H+ [cytosol] + Undecaprenyl diphosphate [cytosol] + Three linked disacharide pentapeptide murein units (uncrosslinked, middle of chain) [periplasm] | several | - | WP_091576836.1 or (WP_091576777.1 and WP_091576836.1) | -
Murein crosslinking transpeptidase 1A:(A2pm->D-ala) (periplasm) | Three linked disacharide pentapeptide murein units (uncrosslinked, middle of chain) -> 2 D-Alanine + Three disacharide linked murein units (pentapeptide crosslinked tetrapeptide (A2pm->D-ala) tetrapeptide corsslinked tetrapeptide (A2pm->D-ala)) (middle of chain) | periplasm | - | WP_091566079.1 or WP_091576836.1 | -
Murein D,D-carboxypeptidase (murein5px4px4p) (periplasm) | H2O + Three disacharide linked murein units (pentapeptide crosslinked tetrapeptide (A2pm->D-ala) tetrapeptide corsslinked tetrapeptide (A2pm->D-ala)) (middle of chain) -> D-Alanine + Three disacharide linked murein units (tetrapeptide crosslinked tetrapeptide (A2pm->D-ala) & tetrapeptide corsslinked tetrapeptide (A2pm->D-ala)) (middle of chain) | periplasm | 3.4.16.4 | WP_091581110.1 | -

Subsystem: Murein Biosynthesis